Protein homeostasis > proteolysis > cysteine-type peptidase activities > C15-class pyrrolidone-carboxylate peptidase
Avicennia marina, MapMan bin assignment (PLAZA 5.0)

Identifier: 19.4.1.4
Parent bin: Protein homeostasis > proteolysis > cysteine-type peptidase activities

Genes assigned to this bin (3):
- MSTRG.13363
- MSTRG.27917
- MSTRG.5158
